Pathway: Ubiquinone and other terpenoid-quinone biosynthesis - Flavobacterium covae
KEGG pathway fcv00130
Organism: Flavobacterium covae (Prokaryotes > Bacteria > Bacteroidota > Flavobacterium)
Derived from the reference map by orthology, which does not show that the pathway is active here.
Class: Metabolism > Metabolism of cofactors and vitamins

Ubiquinone (UQ), also called coenzyme Q, and plastoquinone (PQ) are electron carriers in oxidative phosphorylation and photosynthesis, respectively. The quinoid nucleus of ubiquinone is derived from the shikimate pathway; 4-hydroxybenzoate is directly formed from chorismate in bacteria, while it can be formed from either chorismate or tyrosine in yeast. The following biosynthesis of terpenoid moiety involves reactions of prenylation, decarboxylation, and three hydroxylations alternating with three methylations. The order of these reactions are somewhat different between bacteria and yeast. Phylloquinone (vitamin K1), menaquinone (vitamin K2), and tocopherol (vitamin E) are fat-soluble vitamins. Phylloquinone is a compound present in all photosynthetic plants serving as a cofactor for photosystem I-mediated electron transport. Menaquinone is an obligatory component of the electron-transfer pathway in bacteria.

## Menaquinone biosynthesis, chorismate (+ polyprenyl-PP) => menaquinol (module M00116, partly present)
1) Chorismate <=> Isochorismate (R01717, EC 5.4.4.2). Catalysed by isochorismate synthase: AWN65_05445.
2) Isochorismate => 2-Succinyl-5-enolpyruvyl-6-hydroxy-3-cyclohexene-1-carboxylate. Isochorismate + 2-Oxoglutarate <=> 2-Succinyl-5-enolpyruvyl-6-hydroxy-3-cyclohexene-1-carboxylate + CO2 (R08165, EC 2.2.1.9). Catalysed by 2-succinyl-5-enolpyruvyl-6-hydroxy-3-cyclohexene-1-carboxylate synthase: AWN65_03245.
3) 2-Succinyl-5-enolpyruvyl-6-hydroxy-3-cyclohexene-1-carboxylate => (1R,6R)-6-Hydroxy-2-succinylcyclohexa-2,4-diene-1-carboxylate. Reaction R08166. No gene is listed for this step.
4) (1R,6R)-6-Hydroxy-2-succinylcyclohexa-2,4-diene-1-carboxylate => 2-Succinylbenzoate. 2-Succinylbenzoate + H2O <=> (1R,6R)-6-Hydroxy-2-succinylcyclohexa-2,4-diene-1-carboxylate (R04031, EC 4.2.1.113). Catalysed by o-succinylbenzoate synthase: AWN65_05135.
5) 2-Succinylbenzoate => 2-Succinylbenzoyl-CoA. ATP + 2-Succinylbenzoate + CoA <=> AMP + Diphosphate + 2-Succinylbenzoyl-CoA (R04030, EC 6.2.1.26). Catalysed by o-succinylbenzoate---CoA ligase: AWN65_03650.
6) 2-Succinylbenzoyl-CoA <=> 1,4-Dihydroxy-2-naphthoyl-CoA. 2-Succinylbenzoyl-CoA <=> 1,4-Dihydroxy-2-naphthoyl-CoA + H2O (R07263, EC 4.1.3.36). Catalysed by naphthoate synthase: AWN65_05115.
7) 1,4-Dihydroxy-2-naphthoyl-CoA => 1,4-Dihydroxy-2-naphthoate. 1,4-Dihydroxy-2-naphthoyl-CoA + H2O <=> 1,4-Dihydroxy-2-naphthoate + CoA (R07262, EC 3.1.2.28). Catalysed by 1,4-dihydroxy-2-naphthoyl-CoA hydrolase: AWN65_05450.
8) 1,4-Dihydroxy-2-naphthoate + all-trans-Polyprenyl diphosphate => Demethylmenaquinol. all-trans-Polyprenyl diphosphate + 1,4-Dihydroxy-2-naphthoate <=> Demethylmenaquinol + Diphosphate + CO2 (R10757, EC 2.5.1.74). Catalysed by 1,4-dihydroxy-2-naphthoate polyprenyltransferase: AWN65_05120.
9) Demethylmenaquinol => Menaquinol. Demethylmenaquinol + S-Adenosyl-L-methionine <=> Menaquinol + S-Adenosyl-L-homocysteine (R09736, EC 2.1.1.163). Catalysed by demethylmenaquinone methyltransferase / 2-methoxy-6-polyprenyl-1,4-benzoquinol methylase: AWN65_11800.

## Further reactions
* 2-Methoxy-6-all-trans-polyprenyl-1,4-benzoquinol => 5-Methoxy-2-methyl-3-(all-trans-polyprenyl)benzene-1,4-diol. S-Adenosyl-L-methionine + 2-Methoxy-6-all-trans-polyprenyl-1,4-benzoquinol <=> S-Adenosyl-L-homocysteine + 5-Methoxy-2-methyl-3-(all-trans-polyprenyl)benzene-1,4-diol (R09737, EC 2.1.1.201). Catalysed by demethylmenaquinone methyltransferase / 2-methoxy-6-polyprenyl-1,4-benzoquinol methylase: AWN65_11800.
* 3-(4-Hydroxyphenyl)pyruvate => Homogentisate. 3-(4-Hydroxyphenyl)pyruvate + Oxygen <=> Homogentisate + CO2 (R02521, EC 1.13.11.27). Catalysed by 4-hydroxyphenylpyruvate dioxygenase: AWN65_12650.
* 2-Polyprenyl-6-methoxy-1,4-benzoquinone + S-Adenosyl-L-methionine <=> 2-Polyprenyl-3-methyl-6-methoxy-1,4-benzoquinone + S-Adenosyl-L-homocysteine (R08774). Catalysed by demethylmenaquinone methyltransferase / 2-methoxy-6-polyprenyl-1,4-benzoquinol methylase: AWN65_11800.
